One subsystem of EMBL GEMs Rhodopirellula islandica K833, a genome-scale metabolic model of Rhodopirellula islandica K833: 19 reactions and 14 genes.
The model file names no subsystems; reactions are grouped by the subsystem or pathway that their identifiers have in BiGG, VMH, KEGG or MetaCyc, so a group may be only a fragment of its pathway.

- Acetyl-CoA + L-Homoserine <=> CoA + O Acetyl L homoserine in the cytosol. Homoserine O trans acetylase (EC 2.3.1.31), no gene assigned.
- Hydrogen sulfide + O Acetyl L homoserine => Acetate + H+ + L-Homocysteine in the cytosol. O acetylhomoserine  thiol  lyase (EC 2.5.1.49), encoded by WP_047815497.1 or WP_047815762.1.
- S-Adenosyl-L-homocysteine + H2O <=> Adenosine + L-Homocysteine in the cytosol. Adenosylhomocysteinase (EC 3.3.1.1), encoded by WP_047813424.1.
- L-Homocysteine + L-Serine => L-Cystathionine + H2O in the cytosol. Cystathionine beta synthase (EC 4.2.1.22), encoded by WP_047813816.1.
- L-Cystathionine + H2O => 2-Oxobutanoate + L-Cysteine + Ammonium in the cytosol. Cystathionine g lyase (EC 4.4.1.1), encoded by WP_047815497.1.
- L-Cysteine + O Acetyl L homoserine => Acetate + L-Cystathionine + H+ in the cytosol. Metb1 (EC 2.5.1.48), encoded by WP_047815497.1.
- L-Cystathionine + H2O => L-Homocysteine + Ammonium + Pyruvate in the cytosol. Cystathionine b-lyase (EC 4.4.1.8), encoded by WP_047815497.1.
- 5-Methyltetrahydrofolate + L-Homocysteine => H+ + L-Methionine + 5,6,7,8-Tetrahydrofolate in the cytosol. Methionine synthase (EC 2.1.1.13), encoded by WP_047817608.1.
- ATP + H2O + L-Methionine => S-Adenosyl-L-methionine + Phosphate + Diphosphate in the cytosol. Methionine adenosyltransferase (EC 2.5.1.6), encoded by WP_047814248.1.
- S-Adenosyl-L-methionine + Cytosine <=> S-Adenosyl-L-homocysteine + H+ + 5-Methylcytosine in the cytosol. Cytosine 5 methyltransferase (EC 2.1.1.37), no gene assigned.
- Hydrogen peroxide + L-Methionine => H2O + L-Methionine Sulfoxide in the cytosol. Methionine oxidation (spontaneous), spontaneous (no gene).
- L-Methionine Sulfoxide + Reduced thioredoxin => H2O + L-Methionine + Oxidized thioredoxin in the cytosol. L-methionine-S-oxide reductase (EC 1.8.4.14), encoded by WP_047813334.1 or WP_047813336.1.
- Hydrogen peroxide + L-Methionine => H2O + L-methionine-R-sulfoxide in the cytosol. Methionine oxidation 2 (spontaneous), spontaneous (no gene).
- L-methionine-R-sulfoxide + Reduced thioredoxin => H2O + L-Methionine + Oxidized thioredoxin in the cytosol. L-methionine-R-sulfoxide reductase (EC 1.8.4.14), encoded by WP_047813336.1 or WP_047813993.1 or (WP_047812418.1 and WP_047813971.1) or (WP_047812418.1 and WP_047814093.1) or (WP_047812418.1 and WP_047816036.1) or (WP_047812418.1 and WP_047817418.1).
- 5-Methyltetrahydrofolate + L-Homocysteine => L-Methionine + 5,6,7,8-Tetrahydrofolate in the cytosol. METS (EC 2.1.1.13), encoded by WP_047817608.1.
- L-Cysteine + O-Succinyl-L-homoserine => L-Cystathionine + H+ + Succinate in the cytosol. O-succinylhomoserine lyase (L-cysteine) (EC 2.5.1.48), encoded by WP_047815497.1 or WP_047815762.1.
- L-Homoserine + Succinyl-CoA => CoA + O-Succinyl-L-homoserine in the cytosol. Homoserine O-succinyltransferase (EC 2.3.1.46), no gene assigned.
- Hydrogen sulfide + O-Succinyl-L-homoserine => H+ + L-Homocysteine + Succinate in the cytosol. O-succinylhomoserine lyase (H2S) (EC 2.5.1.48), encoded by WP_047815497.1.
- H2O + O-Succinyl-L-homoserine => 2-Oxobutanoate + H+ + Ammonium + Succinate in the cytosol. O succinylhomoserine lyase  elimination   reversible (EC 4.2.99.9), encoded by WP_047815497.1.

Genes: WP_047813424.1, WP_047815497.1, WP_047815762.1, WP_047813816.1, WP_047814248.1, WP_047817608.1, WP_047813334.1, WP_047813336.1, WP_047813993.1, WP_047812418.1, WP_047813971.1, WP_047814093.1, WP_047816036.1, WP_047817418.1

Subsystem: Methionine Metabolism